Methylglyoxal degradation in Pikeienuella piscinae

Class: Secondary metabolite metabolism. Proteins placed by automatic annotation (unreviewed entries).

Sub-pathway: (R)-lactate from methylglyoxal
Step 2 of 2: hydroxyacylglutathione hydrolase (EC 3.1.2.6). Genes: gloB (G5B40_04945, A0A7L5BSX4)
  an S-(2-hydroxyacyl)glutathione + H2O = a 2-hydroxy carboxylate + glutathione + H(+) [RHEA:21864]
